MapMan bin: Amino acid metabolism > degradation > arginine > urease accessory protein activities
Species: Erigeron canadensis
Database: MapMan bin assignment (PLAZA 5.0)
Identifier: 4.2.1.3
Parent bin: Amino acid metabolism > degradation > arginine
Child terms with annotated genes: Amino acid metabolism > degradation > arginine > urease accessory protein activities > urease accessory protein (ureD) (1); Amino acid metabolism > degradation > arginine > urease accessory protein activities > urease accessory protein (ureF) (1); Amino acid metabolism > degradation > arginine > urease accessory protein activities > urease accessory protein (ureG) (1)

Amino acid metabolism > degradation > arginine > urease accessory protein activities > urease accessory protein (ureD) (1):
- ECA232G2813

Amino acid metabolism > degradation > arginine > urease accessory protein activities > urease accessory protein (ureF) (1):
ECA240G2819

Amino acid metabolism > degradation > arginine > urease accessory protein activities > urease accessory protein (ureG) (1):
- ECA232G4567
